LPS core biosynthesis in Paenimyroides marinum

Class: Bacterial outer membrane biogenesis. Proteins placed by automatic annotation (unreviewed entries).

Member: lipid IVA 3-deoxy-D-manno-octulosonic acid transferase (EC 2.4.99.12). Genes: SAMN02927937_00148 (A0A1H6J627)
  lipid IVA (E. coli) + CMP-3-deoxy-beta-D-manno-octulosonate = alpha-Kdo-(2->6)-lipid IVA (E. coli) + CMP + H(+) [RHEA:28066]
